1-deoxy-D-xylulose 5-phosphate biosynthesis in Sphingobium chlorophenolicum L-1

Class: Metabolic intermediate biosynthesis. Proteins placed by automatic annotation (unreviewed entries).

Sub-pathway: 1-deoxy-D-xylulose 5-phosphate from D-glyceraldehyde 3-phosphate and pyruvate
Step 1 of 1: 1-deoxy-D-xylulose-5-phosphate synthase (EC 2.2.1.7). Genes: dxs (Sphch_1123, F6EV63)
  D-glyceraldehyde 3-phosphate + pyruvate + H(+) = 1-deoxy-D-xylulose 5-phosphate + CO2 [RHEA:12605]
